Organism: Cajanus cajan

Inferred computationally, by protein orthology, from the curated rice pathway; names of forms and residue numbers follow that pathway's proteins.

Steps:

Reaction 1: Binding of ORC at replication origin
ATP + ORC1-6 + origin of replication -> Origin of replication:ORC1-6
Location: nucleoplasm
Where:
  ORC1-6 = complex of C.cajan_13497, C.cajan_26318, C.cajan_21117, C.cajan_07594, C.cajan_18272, C.cajan_11805
  Origin of replication:ORC1-6 = complex of ORC1-6, origin of replication

Participating genes (6): C.cajan_07594, C.cajan_11805, C.cajan_13497, C.cajan_18272, C.cajan_21117, C.cajan_26318

Name of the pathway: Assembly of pre-replication complex
Plant Reactome R-CCA-9640882

Parent pathway: G1/S transition